Organism: Aethionema arabicum
Source: PlantRegMap
Method: promoter motif matches that lie in conserved elements or pass the FunTFBS conservation filter

Targets with a functional binding site (FunTFBS) (5):
AA53G00265 AA141G00004 AA53G00264 AA49G00055 AA30G00257

Targets with a motif in a conserved element (36):
AA16G00033 AA17G00046 AA21G00229 AA23G00064 AA25G00126 AA26G00104 AA26G00783 AA26G00812 AA29G00070 AA2G00113 AA31G00439 AA31G00543 AA31G00885 AA32G00260 AA32G00344 AA32G01147 AA37G00076 AA37G00077 AA37G00078 AA37G00079 AA39G00047 AA39G00290 AA40G00299 AA40G00650 AA44G00273
AA52G00006 AA53G00299 AA53G01285 AA56G00004 AA57G00028 AA57G00258 AA61G00102 AA61G00680 AA65G00292 AA6G00021 AA8G00279

Regulon: AA53G00532 targets
